A KEGG organism pathway
Organism: Weissella viridescens (Prokaryotes > Bacteria > Bacilli > Weissella)
Genes are placed on KEGG's reference pathway by orthology. The organism may not use every step.

Genes
secE (IE337_01100): preprotein translocase subunit SecE [K03073]
secG (IE337_06410): preprotein translocase subunit SecG [K03075]
secY (IE337_01005): preprotein translocase subunit SecY [K03076]
IE337_01335: hypothetical protein [K03076]
yajC (IE337_03380): preprotein translocase subunit YajC [K03210]
yidC (IE337_00035): membrane protein insertase YidC [K03217]
yidC (IE337_04175): membrane protein insertase YidC [K03217]
secA2 (IE337_01330): accessory Sec system translocase SecA2 [K03070; EC 7.4.2.8]
secA (IE337_01470): preprotein translocase subunit SecA [K03070; EC 7.4.2.8]
ftsY (IE337_02980): signal recognition particle-docking protein FtsY [K03110]
ffh (IE337_02990): signal recognition particle protein [K03106; EC 3.6.5.4]

This pathway is Bacterial secretion system - Weissella viridescens.
KEGG pathway wvr03070
Class: Environmental Information Processing > Membrane transport
